1463165.411 (emmamglass/ProbioticsAndWomensHealth): Thiamine metabolism
Organism: Klebsiella quasipneumoniae
11 reactions and 15 genes.
The model file names no subsystems; reactions are grouped by the subsystem or pathway that their identifiers have in BiGG, VMH, KEGG or MetaCyc, so a group may be only a fragment of its pathway.
The model names genes by KEGG entries, such as kqu:AVR78_10230. These are probably homologs, not this organism's own genes.

- Pyruvate + H+ + Glyceraldehyde3-phosphate -> 1-deoxy-D-xylulose5-phosphate + CO2 in the cytosol. 1-Deoxy-D-Xylulose-5-Phosphate Synthase (EC 2.2.1.7), encoded by kqu:AVR78_10230.
- Toxopyrimidine + ATP <-> ADP + H+ + 4-Amino-5-phosphomethyl-2-methylpyrimidine in the cytosol. Hydroxymethylpyrimidine Kinase (Phosphorylating) (EC 2.7.1.49), encoded by pit:PIN17_A0736 or kpv:KPNIH29_18015.
- 4-Amino-5-phosphomethyl-2-methylpyrimidine + ATP <-> 4-Amino-2-methyl-5-diphosphomethylpyrimidine + ADP in the cytosol. Hydroxymethylpyrimidine Phosphokinase (EC 2.7.4.7), encoded by pit:PIN17_A0736 or kpv:KPNIH29_18015.
- 4-Methyl-5--2-phosphoethyl-thiazole + H+ + 4-Amino-2-methyl-5-diphosphomethylpyrimidine <-> PPi + Thiamine phosphate in the cytosol. Tmp-Ppase (EC 2.5.1.3), encoded by ebu:CUC76_14220.
- Thiamine phosphate + H2O -> Thiamin + Phosphate + H+ in the cytosol. Rxnqt-4191.D (EC 3.1.3.-, 3.1.3.100, 3.1.3.2), encoded by llm:llmg_1854 or kqu:AVR78_09995 or psuu:Psuf_007680 or kqu:AVR78_06695.
- H2O + TPP <-> Phosphate + H+ + Thiamine phosphate in the cytosol. Thiamin Diphosphate Phosphohydrolase (EC 3.6.1.15), encoded by psuu:Psuf_007680 or kqu:AVR78_06695.
- ATP + Thiamine phosphate -> ADP + TPP in the cytosol. ATP:thiamin-phosphate phosphotransferase (EC 2.7.4.16), encoded by cbc:CbuK_1488 or kqu:AVR78_10215.
- ADP + Thiamine phosphate -> ATP + Thiamin in the cytosol. ATP:thiamine phosphotransferase (EC 2.7.1.89), encoded by kqu:AVR78_14560.
- Glycine -> Iminoglycine + 2 H+ in the cytosol. glycine oxidase (EC 1.4.3.19), encoded by saci:Sinac_7304 or bbe:BBR47_28660.
- 4-Methyl-5--2-hydroxyethyl-thiazole + Toxopyrimidine -> H2O + Thiamin in the cytosol. Thiamin Hydrolase (EC 3.5.99.2), encoded by ebu:CUC76_02130.
- ATP + 4-Methyl-5--2-hydroxyethyl-thiazole <-> ADP + H+ + 4-Methyl-5--2-phosphoethyl-thiazole in the cytosol. Hydroxyethylthiazole Kinase (EC 2.7.1.50), encoded by kqu:AVR78_21990.

Genes: llm:llmg_1854, kqu:AVR78_09995, psuu:Psuf_007680, kqu:AVR78_06695, kqu:AVR78_10230, pit:PIN17_A0736, kpv:KPNIH29_18015, cbc:CbuK_1488, kqu:AVR78_10215, saci:Sinac_7304, bbe:BBR47_28660, ebu:CUC76_14220, kqu:AVR78_14560, ebu:CUC76_02130, kqu:AVR78_21990